# Aco018555 targets

Organism: Ananas comosus
Source: PlantRegMap
Method: promoter scan with the factor's binding motif, no further support

Genes with the motif in their promoter (311):
Aco002070, Aco007045, Aco031545, Aco012160, Aco028882, Aco015313, Aco024544, Aco007489, Aco031745, Aco009976, Aco023432, Aco030202, Aco000967, Aco014738, Aco017899, Aco005955, Aco017951, Aco009816, Aco019741, Aco029100, Aco006688, Aco019210, Aco016642, Aco018907, Aco004251,
Aco001260, Aco005350, Aco004493, Aco001665, Aco007430, Aco006783, Aco030711, Aco017317, Aco001470, Aco004488, Aco031773, Aco003660, Aco001651, Aco021289, Aco016053, Aco000379, Aco009482, Aco019254, Aco000253, Aco005615, Aco025274, Aco027061, Aco030712, Aco011329, Aco020406,
Aco022227, Aco023563, Aco000561, Aco001041, Aco003904, Aco001926, Aco020495, Aco019064, Aco016630, Aco002678, Aco013519, Aco001600, Aco031126, Aco031723, Aco003199, Aco011690, Aco024494, Aco004379, Aco004688, Aco014767, Aco024714, Aco026402, Aco025026, Aco019799, Aco003146,
Aco018650, Aco018062, Aco003599, Aco030407, Aco028169, Aco001475, Aco006163, Aco004250, Aco013785, Aco015333, Aco014375, Aco028597, Aco002006, Aco004602, Aco019002, Aco027097, Aco013450, Aco016716, Aco011058, Aco002980, Aco023424, Aco016742, Aco009874, Aco016064, Aco006443,
Aco001798, Aco027440, Aco030759, Aco013992, Aco013364, Aco025511, Aco027642, Aco029799, Aco013061, Aco011030, Aco022666, Aco001047, Aco006479, Aco011123, Aco022329, Aco014960, Aco018312, Aco014445, Aco003781, Aco013407, Aco004319, Aco004394, Aco009291, Aco007694, Aco015192,
Aco017286, Aco026583, Aco014925, Aco005190, Aco010390, Aco017097, Aco015479, Aco020502, Aco008046, Aco016539, Aco026570, Aco019881, Aco014640, Aco002277, Aco008768, Aco021328, Aco004492, Aco029451, Aco015215, Aco019608, Aco015746, Aco011317, Aco013530, Aco019231, Aco027052,
Aco013520, Aco029836, Aco026082, Aco012779, Aco017128, Aco022978, Aco000964, Aco014007, Aco001256, Aco028430, Aco004996, Aco006741, Aco025200, Aco009292, Aco023053, Aco017384, Aco006842, Aco030820, Aco027869, Aco003709, Aco014402, Aco023948, Aco006054, Aco017098, Aco011281,
Aco013784, Aco012805, Aco013226, Aco008925, Aco014304, Aco003671, Aco007725, Aco029036, Aco028419, Aco018584, Aco005798, Aco006634, Aco008098, Aco020498, Aco006345, Aco014218, Aco017167, Aco005766, Aco014579, Aco000150, Aco023494, Aco019301, Aco002717, Aco005384, Aco013840,
Aco011991, Aco014680, Aco016408, Aco001175, Aco021766, Aco010172, Aco002129, Aco026337, Aco020827, Aco015227, Aco024738, Aco012521, Aco012441, Aco005796, Aco006488, Aco012834, Aco001195, Aco003315, Aco026757, Aco009458, Aco002533, Aco028881, Aco018733, Aco024729, Aco003666,
Aco020071, Aco013368, Aco003988, Aco021879, Aco026903, Aco002352, Aco026214, Aco024040, Aco027520, Aco004630, Aco003064, Aco002906, Aco006253, Aco001005, Aco024723, Aco015104, Aco015932, Aco014393, Aco028177, Aco005286, Aco027138, Aco025642, Aco002016, Aco026795, Aco003538,
Aco017523, Aco014096, Aco023734, Aco028361, Aco014858, Aco005844, Aco020347, Aco012018, Aco020907, Aco015705, Aco016679, Aco026087, Aco006394, Aco000569, Aco026606, Aco014098, Aco002138, Aco003810, Aco021978, Aco026300, Aco011167, Aco004442, Aco020986, Aco006295, Aco014784,
Aco004502, Aco015867, Aco003126, Aco022905, Aco006956, Aco026571, Aco028490, Aco000652, Aco006378, Aco013634, Aco021039, Aco001392, Aco014301, Aco012041, Aco018959, Aco018644, Aco012156, Aco016836, Aco014010, Aco005964, Aco003133, Aco017483, Aco025684, Aco003045, Aco028580,
Aco000454, Aco015174, Aco009657, Aco024595, Aco001194, Aco013095, Aco027030, Aco020318, Aco006391, Aco012065, Aco000436
